Organism: Mus musculus (translated from human by orthology)
Evidence: text mining, prediction, high-throughput screens or automatic expansion of pathway diagrams; not curated as such by hand

Text-mined or predicted regulation:
1. [this gene product] induces transcription of [this gene product] [ExTRI; PMID 17997399]
2. Transcription factors without a cited paper, each regulates transcription of [this gene product]: Ahr, Hif1a, Tcf4 [ARACNe-GTEx, ReMap, DoRothEA confidence C]; Arnt, Atf1, Atf7, Bach1, Cebpb, Cebpg, Erg, Esrra, Fosl1, Foxo1, Gm28047, Gtf2b, Hmbox1, Hoxa9, Hoxb13, Ikzf1, Jun, Jund, Kdm5b, Lhx2, Maff, Mafg, Mafk, Meis1, Meis2, Myod1, Ncoa1, Ncoa2, Ncoa3, Nfe2, Nme2, Nr1h2, Nr1h3, Nr2f2, Nr3c1, Otx2, Pbx2, Pdx1, Pgr, Pknox1, Pou4f2, Sox10, Sox6, Spi1, Spib, Stat5a, Stat5b, Tcf7l2, Tead4, Zfp217 [ReMap, DoRothEA confidence D]; Ctcf, Hnf4a, Prdm14, Tp53 [PAZAR, DoRothEA confidence D]; Fos, Gata3, Mitf, Sox2, Stat1, Tal1, Tfap2c [PAZAR, ReMap, DoRothEA confidence B]; Foxa1 [HOCOMOCO, PAZAR, ReMap, DoRothEA confidence B]; Foxa2 [HOCOMOCO, JASPAR, ReMap, DoRothEA confidence C]; Foxm1 [HOCOMOCO, ReMap, DoRothEA confidence C]; Foxp1 [ARACNe-GTEx, PAZAR, DoRothEA confidence D]; Gata1 [JASPAR, ReMap, DoRothEA confidence C]; Gata2 [HOCOMOCO, JASPAR, PAZAR, ReMap, DoRothEA confidence B]; Runx1 [ARACNe-GTEx, PAZAR, ReMap, DoRothEA confidence B]

Target: Trps1
Identifier: G3UW90